# Folate transport and metabolism - Croceicoccus naphthovorans
KEGG pathway cna04981
Organism: Croceicoccus naphthovorans (Prokaryotes > Bacteria > Alphaproteobacteria > Croceicoccus)
The steps and any description are KEGG's general ones. This genome's genes are matched to them by orthology.
Only part of this genome's gene assignments is listed here.
Class: Organismal Systems > Digestive system

[Genes]
* AB433_01445: diacylglycerol kinase [K00287; EC 1.5.1.3]
* AB433_16725: 5-methyltetrahydrofolate--homocysteine methyltransferase [K00548; EC 2.1.1.13]
* AB433_16730: 5-methyltetrahydrofolate--homocysteine methyltransferase [K00548; EC 2.1.1.13]
* AB433_07815: thymidylate synthase [K00560; EC 2.1.1.45]
* glyA (AB433_06945): serine hydroxymethyltransferase [K00600; EC 2.1.2.1]
* AB433_07830: 5-formyltetrahydrofolate cyclo-ligase [K01934; EC 6.3.3.2]
